Organism: Homo sapiens
Evidence: text mining, prediction, high-throughput screens or automatic expansion of pathway diagrams; not curated as such by hand

Text-mined or predicted regulation:
Transcription factors without a cited paper, each regulates transcription of [this gene product]: ARID2, ARID3A, ATF7, BCL11A, BCL6, BHLHE22, BHLHE40, CEBPD, CREM, CTCFL, EBF1, ELF1, ESRRA, FLI1, FOXM1, FOXP2, GFI1B, GRHL2, HBP1, HMGN3, HNF4G, IRF1, IRF2, KDM5B, KLF1, KLF13, KLF9, LYL1, MAX, MAZ, MBD3, MNT, MYC, MYCN, MYNN, MYOD1, NEUROD1, NFE2L2, NFIC, NR2F1, NR2F2, NR2F6, NRF1, PAX5, PRDM14, RELA, SMAD1, SMAD5, SP1, TCF12, TCF7L2, TEAD4, TWIST1, YY1, ZBTB7A, ZEB1, ZKSCAN1, ZNF207, ZNF24, ZNF318, ZNF740, ZNF92 [ReMap, DoRothEA confidence D]; CEBPA, CTCF, EPAS1, ETS1, FOS, FOXA1, FOXP1, GATA3, HNF4A, MITF, STAT1, TAL1, VDR [PAZAR, DoRothEA confidence D]; E2F1, E2F4, EGR1, ZNF263 [PAZAR, ReMap, DoRothEA confidence B]; TCF3 [ARACNe-GTEx, ReMap, DoRothEA confidence C]; TFAP2C [JASPAR, PAZAR, DoRothEA confidence C]

Target: CXXC5
Identifier: Q7LFL8
Protein name: CXXC-type zinc finger protein 5